beta-Alanine metabolism - Tenebrio molitor (yellow mealworm)
KEGG pathway tmol00410
Organism: Tenebrio molitor (yellow mealworm) (Eukaryotes > Animals > Insects > Coleoptera)
Genes are placed on KEGG's reference pathway by orthology. The organism may not use every step.
Only part of this genome's gene assignments is listed here.
Class: Metabolism > Metabolism of other amino acids

Malonate semialdehyde pathway, propanoyl-CoA => acetyl-CoA (module M00013, complete in this genome):
1) Propanoyl-CoA <=> Propenoyl-CoA. Electron-transferring flavoprotein + Propanoyl-CoA <=> Reduced electron-transferring flavoprotein + Propenoyl-CoA (R04432, EC 1.3.8.1). Catalysed by butyryl-CoA dehydrogenase: Arc42 (138127668), 138138379. Alternatively: Propanoyl-CoA + Oxygen <=> Propenoyl-CoA + Hydrogen peroxide (R12356, EC 1.3.3.6). Catalysed by acyl-CoA oxidase: 138126181.
2) Propenoyl-CoA <=> 3-Hydroxypropionyl-CoA. 3-Hydroxypropionyl-CoA <=> Propenoyl-CoA + H2O (R03045, EC 4.2.1.17). Catalysed by enoyl-CoA hydratase: Echs1 (138138006); enoyl-CoA hydratase / long-chain 3-hydroxyacyl-CoA dehydrogenase: Mtpalpha (138130558).
3) 3-Hydroxypropionyl-CoA <=> 3-Hydroxypropanoate. 3-Hydroxypropanoate + CoA <=> 3-Hydroxypropionyl-CoA + H2O (R03158, EC 3.1.2.4). Catalysed by 3-hydroxyisobutyryl-CoA hydrolase: Hibch (138137193).
4) 3-Hydroxypropanoate <=> 3-Oxopropanoate. 3-Hydroxypropanoate + NAD+ <=> 3-Oxopropanoate + NADH + H+ (R01608, EC 1.1.1.59). Catalysed by 3-hydroxyisobutyrate/3-hydroxypropionate dehydrogenase: 138123632.
5) 3-Oxopropanoate => Acetyl-CoA. 3-Oxopropanoate + CoA + NAD+ <=> Acetyl-CoA + CO2 + NADH + H+ (R00705, EC 1.2.1.18, 1.2.1.27). Catalysed by malonate-semialdehyde dehydrogenase (acetylating) / methylmalonate-semialdehyde dehydrogenase: 138134228. Alternatively: 3-Oxopropanoate + CoA + NADP+ <=> Acetyl-CoA + CO2 + NADPH + H+ (R00706, EC 1.2.1.18). Catalysed by malonate-semialdehyde dehydrogenase (acetylating) / methylmalonate-semialdehyde dehydrogenase: 138134228.

Pyrimidine degradation, uracil => beta-alanine, thymine => 3-aminoisobutanoate (module M00046, complete in this genome):
1) Uracil <=> 5,6-Dihydrouracil. 5,6-Dihydrouracil + NADP+ <=> Uracil + NADPH + H+ (R00978, EC 1.3.1.2). Catalysed by dihydropyrimidine dehydrogenase (NADP+): su(r) (138126541).
2) 5,6-Dihydrouracil <=> 3-Ureidopropionate. 5,6-Dihydrouracil + H2O <=> 3-Ureidopropionate (R02269, EC 3.5.2.2). Catalysed by dihydropyrimidinase: CRMP (138139985).
3) 3-Ureidopropionate <=> beta-Alanine. 3-Ureidopropionate + H2O <=> beta-Alanine + CO2 + Ammonia (R00905, EC 3.5.1.6). Catalysed by beta-ureidopropionase: pyd3 (138129516).
4) New starting compound: Thymine => (R)-5,6-Dihydrothymine. (R)-5,6-Dihydrothymine + NADP+ <=> Thymine + NADPH + H+ (R01415, EC 1.3.1.2). Catalysed by dihydropyrimidine dehydrogenase (NADP+): su(r).
5) (R)-5,6-Dihydrothymine => (R)-3-Ureidoisobutyrate. (R)-5,6-Dihydrothymine + H2O <=> (R)-3-Ureidoisobutyrate (R03055, EC 3.5.2.2). Catalysed by dihydropyrimidinase: CRMP.
6) (R)-3-Ureidoisobutyrate => (R)-3-Amino-2-methylpropanoate. (R)-3-Ureidoisobutyrate + H2O <=> (R)-3-Amino-2-methylpropanoate + CO2 + Ammonia (R04666, EC 3.5.1.6). Catalysed by beta-ureidopropionase: pyd3.

Further reactions:
- beta-Alanine <=> 3-Oxopropanoate. beta-Alanine + 2-Oxoglutarate <=> 3-Oxopropanoate + L-Glutamate (R00908, EC 2.6.1.19). Catalysed by 4-aminobutyrate aminotransferase / (S)-3-amino-2-methylpropionate transaminase: 138125983, 138126051.
- Carnosine => beta-Alanine + L-Histidine. Carnosine + H2O <=> beta-Alanine + L-Histidine (R01166, EC 3.4.13.18). Catalysed by cytosolic nonspecific dipeptidase: 138122113, 138126827.
- L-Aspartate => beta-Alanine. L-Aspartate <=> beta-Alanine + CO2 (R00489, EC 4.1.1.15). Catalysed by glutamate decarboxylase: Gad1 (138123580).
- Spermine => Spermidine + 3-Aminopropanal. Spermine + Oxygen + H2O <=> Spermidine + 3-Aminopropanal + Hydrogen peroxide (R09076, EC 1.5.3.16). Catalysed by spermine oxidase: 138122659, 138123957, 138124258.
- 3-Aminopropanal => beta-Alanine. 3-Aminopropanal + NAD+ + H2O <=> beta-Alanine + NADH + H+ (R00904, EC 1.2.1.3, 1.2.1.5). Catalysed by aldehyde dehydrogenase (NAD+): 138137522, 138138888; aldehyde dehydrogenase (NAD(P)+): 138138885; aldehyde dehydrogenase family 7 member A1: Aldh7A1 (138136647).
- 4-Aminobutyraldehyde => 4-Aminobutanoate. 4-Aminobutyraldehyde + NAD+ + H2O <=> 4-Aminobutanoate + NADH + H+ (R02549, EC 1.2.1.3). Catalysed by aldehyde dehydrogenase (NAD+): 138137522, 138138888; aldehyde dehydrogenase family 7 member A1: Aldh7A1.

Modules complete in this genome:
- Pyrimidine degradation, uracil => beta-alanine, thymine => 3-aminoisobutanoate (M00046)
- Malonate semialdehyde pathway, propanoyl-CoA => acetyl-CoA (M00013)
